Pathway: mRNA surveillance pathway - Drosophila mojavensis
KEGG pathway dmo03015
Organism: Drosophila mojavensis (Eukaryotes > Animals > Insects > Diptera)
Genes are placed on KEGG's reference pathway by orthology. The organism may not use every step.
Class: Genetic Information Processing > Translation

Interactions and regulation (reference wiring, genes placed by orthology)
* Key: -> activation, -| inhibition, => induced expression, =| repressed expression, --- binding, -+- dissociation, ..> indirect effect, -/- lost interaction, ... state change.
* Dmoj_GI15172 [NCBP1]/Dmoj_GI24596 [NCBP1] --- Dmoj_GI23717 [NCBP2]

Genes
* Dmoj_GI15172: uncharacterized protein [K12882]
* Dmoj_GI24596: uncharacterized protein [K12882]
* Dmoj_GI23717: uncharacterized protein [K12883]
* Dmoj_GI18844: uncharacterized protein [K14328]
* Dmoj_GI19803: uncharacterized protein [K12876]
* Dmoj_GI20805: uncharacterized protein [K12877]
* Dmoj_GI22023: uncharacterized protein [K14323]
* Dmoj_GI24868: uncharacterized protein [K13025; EC 5.6.2.7]
* Dmoj_GI10094: uncharacterized protein [K14324]
* Dmoj_GI23628: uncharacterized protein [K13114]
* Dmoj_GI13075: uncharacterized protein, isoform
